A KEGG organism pathway
Organism: Capsicum annuum (peppers) (Eukaryotes > Plants > Eudicots > Nightshade family)
Projected from a reference pathway through KEGG orthologs, so not all of it need apply to this organism.

Genes
107840794: histone-lysine N-methyltransferase EZA1 [K11430; EC 2.1.1.356]
107856327: polycomb group protein FERTILIZATION-INDEPENDENT ENDOSPERM isoform X1 [K11462]
107856361: polycomb group protein FERTILIZATION-INDEPENDENT ENDOSPERM [K11462]
107861736: WD-40 repeat-containing protein MSI4 [K10752]
107861738: WD-40 repeat-containing protein MSI4 isoform X1 [K10752]
107877803: WD-40 repeat-containing protein MSI4 [K10752]
107839974: WD-40 repeat-containing protein MSI1 [K10752]
107840574: WD-40 repeat-containing protein MSI2 [K10752]
107843273: probable UDP-N-acetylglucosamine--peptide N-acetylglucosaminyltransferase SPINDLY [K09667; EC 2.4.1.255]
107871293: probable UDP-N-acetylglucosamine--peptide N-acetylglucosaminyltransferase SEC isoform X2 [K09667; EC 2.4.1.255]
107864394: probable UDP-N-acetylglucosamine--peptide N-acetylglucosaminyltransferase SEC [K09667; EC 2.4.1.255]
107859359: putative E3 ubiquitin-protein ligase RING1a [K10695; EC 2.3.2.27]
107878354: putative E3 ubiquitin-protein ligase RING1a isoform X1 [K10695; EC 2.3.2.27]
107839272: ubiquitin-conjugating enzyme E2 28 [K06689; EC 2.3.2.23]
107868198: ubiquitin-conjugating enzyme E2 10 [K06689; EC 2.3.2.23]
107855303: SUMO-conjugating enzyme UBC9 [K06689; EC 2.3.2.23]
107878858: ubiquitin-conjugating enzyme E2 28 [K06689; EC 2.3.2.23]
107859851: ubiquitin-conjugating enzyme E2 28 isoform X1 [K06689; EC 2.3.2.23]
107845380: ubiquitin-conjugating enzyme E2-17 kDa [K06689; EC 2.3.2.23]
107873556: ubiquitin-conjugating enzyme E2-17 kDa [K06689; EC 2.3.2.23]
107875402: ubiquitin-conjugating enzyme E2-17 kDa [K06689; EC 2.3.2.23]
107843511: ubiquitin-conjugating enzyme E2 10 [K06689; EC 2.3.2.23]
107871273: ubiquitin carboxyl-terminal hydrolase 2 [K11844; EC 3.4.19.12]
107864502: ubiquitin carboxyl-terminal hydrolase 2 [K11844; EC 3.4.19.12]
107851986: SKP1-like protein 20 [K03094]
107876782: SKP1-like protein 1B [K03094]
107861229: SKP1-like protein 1A [K03094]
107869040: SKP1-like protein 11 [K03094]
107851540: SKP1-like protein 11 [K03094]
107849353: SKP1-like protein 20 [K03094]
107873934: SKP1-like protein 1B [K03094]
107841978: SKP1-like protein 16 [K03094]
107849762: SKP1-like protein 1 [K03094]
107868659: SKP1-like protein 20 [K03094]
107840580: SKP1-like protein 1B [K03094]
107849989: SKP1-like protein 11 [K03094]
107850038: SKP1-like protein 11 [K03094]
107873811: SKP1-like protein 20 [K03094]
107874326: SKP1-like protein 1A [K03094]
107874736: SKP1-like protein 4 [K03094]
107856680: ubiquitin C-terminal hydrolase 12 [K11838; EC 3.4.19.12]
107854542: ubiquitin C-terminal hydrolase 12 isoform X1 [K11838; EC 3.4.19.12]
107847458: ubiquitin C-terminal hydrolase 13 isoform X1 [K11838; EC 3.4.19.12]
107850572: ubiquitin C-terminal hydrolase 12 [K11838; EC 3.4.19.12]
107871360: ubiquitin C-terminal hydrolase 12 [K11838; EC 3.4.19.12]
107875701: ubiquitin C-terminal hydrolase 13 [K11838; EC 3.4.19.12]
107870943: putative casein kinase II subunit beta-4 isoform X1 [K03115]
107872910: casein kinase II subunit beta-3 isoform X1 [K03115]
107845490: putative casein kinase II subunit beta-4 [K03115]
107844491: putative casein kinase II subunit beta-4 [K03115]
107862994: protein TRANSPARENT TESTA GLABRA 1 [K11805]
107866792: WD repeat-containing protein LWD1 [K11805]
107846398: uncharacterized protein LOC107846398 isoform X1 [K14827]
107855498: probable histone acetyltransferase HAC-like 1 isoform X4 [K04498; EC 2.3.1.48]
107871658: LOW QUALITY PROTEIN: histone acetyltransferase HAC1-like [K04498; EC 2.3.1.48]
107870442: histone acetyltransferase HAC1 isoform X1 [K04498; EC 2.3.1.48]
107838741: histone acetyltransferase HAC1 isoform X1 [K04498; EC 2.3.1.48]
107844009: transcription factor-like protein DPB isoform X1 [K04683]
107843008: transcription factor-like protein DPA isoform X1 [K04683]
107879694: COMPASS-like H3K4 histone methylase component WDR5B [K14963]
107860140: COMPASS-like H3K4 histone methylase component WDR5A [K14963]
107842712: COMPASS-like H3K4 histone methylase component WDR5B [K14963]
107862574: histone deacetylase 6 isoform X1 [K06067; EC 3.5.1.98]
107870634: histone deacetylase 19 [K06067; EC 3.5.1.98]
107851186: histone deacetylase 6 [K06067; EC 3.5.1.98]
107847639: histone deacetylase 9 [K06067; EC 3.5.1.98]

This pathway is Polycomb repressive complex - Capsicum annuum (peppers).
KEGG pathway cann03083
Class: Genetic Information Processing > Chromosome
